MapMan bin: RNA processing > organelle machinery > RNA modification > C-to-U RNA editing > PPR-type RNA editing factor activities > RNA editing factor (CRR2)
Species: Zostera marina
Database: MapMan bin assignment (PLAZA 5.0)
Identifier: 16.11.3.3.4.62
Parent bin: RNA processing > organelle machinery > RNA modification > C-to-U RNA editing > PPR-type RNA editing factor activities

Genes assigned to this bin (1):
- Zosma06g27730
